Alpha-ribazole biosynthesis in Paenibacillus typhae

Class: Nucleoside biosynthesis. Proteins placed by automatic annotation (unreviewed entries).

Sub-pathway: alpha-ribazole from 5,6-dimethylbenzimidazole
Step 1 of 2: nicotinate-nucleotide--dimethylbenzimidazole phosphoribosyltransferase (EC 2.4.2.21). Genes: cobT (SAMN05216192_1549, A0A1G9EM85)
  5,6-dimethylbenzimidazole + nicotinate beta-D-ribonucleotide = alpha-ribazole 5'-phosphate + nicotinate + H(+) [RHEA:11196]
